# cell > division;protein > folding;protein > degradation > ubiquitin

Organism: Chlamydomonas reinhardtii
Source: MapMan bin assignment (MapMan 3, JGI v5.5)

cell > division;protein > folding;protein > degradation > ubiquitin > proteasom (2):
CHLRE_02g117200v5 CHLRE_06g258200v5

Parent bin: cell > division;protein > folding;protein > degradation
Child terms with annotated genes: cell > division;protein > folding;protein > degradation > ubiquitin > proteasom (2)
